Glycerol degradation via glycerol kinase pathway in Mycetohabitans endofungorum

Class: Polyol metabolism. Proteins placed by automatic annotation (unreviewed entries).

Sub-pathway: sn-glycerol 3-phosphate from glycerol
Step 1 of 1: glycerol kinase (EC 2.7.1.30). Genes: glpK (B0O95_11710, A0A2P5K778), glpK (B0O95_103209, A0A2P5KCT3)
  glycerol + ATP = sn-glycerol 3-phosphate + ADP + H(+) [RHEA:21644]
